Pathway: SNARE interactions in vesicular transport - Sphaerodactylus townsendi (Townsend's least gecko)
KEGG pathway stow04130
Organism: Sphaerodactylus townsendi (Townsend's least gecko) (Eukaryotes > Animals > Reptiles > Squamata)
Derived from the reference map by orthology, which does not show that the pathway is active here.
Class: Genetic Information Processing > Folding, sorting and degradation

## Interactions and regulation (reference wiring, genes placed by orthology)
  VAMP2/VAMP3/125436437 [VAMP1] activates the complex of SNAP23 + STX1A group (STX1A, STX3, STX2, STX1B, 125442882 [STX1B_2_3]).
  VAMP4 activates the complex of SNAP23 + STX1A group.
  VAMP4 activates the complex of STX16 + STX6 + VTI1B/VTI1A.
  YKT6 activates the complex of VTI1B/VTI1A + STX8 + STX7/125442108 [STX7].
  BET1L/BET1 activates the complex of SEC22B/125427679 [SEC22] + GOSR2 + STX5.
  SEC22B/125427679 [SEC22] activates the complex of BNIP1 + USE1 + STX18.

## Genes
  STX1A (125446028): syntaxin 1A [K04560]
  STX3 (125426660): syntaxin 1B/2/3 [K08486]
  STX2 (125442486): syntaxin 1B/2/3 [K08486]
  125442882: syntaxin 1B/2/3 [K08486]
  STX1B (125444553): syntaxin 1B/2/3 [K08486]
  STX19 (125431039): syntaxin 11 [K08487]
  STX11 (125438876): syntaxin 11 [K08487]
  STX7 (125438962): syntaxin 7 [K08488]
  125442108: syntaxin 7 [K08488]
  STX16 (125432404): syntaxin 16 [K08489]
  STX5 (125441679): syntaxin 5 [K08490]
  STX17 (125425156): syntaxin 17 [K08491]
  STX18 (125440362): syntaxin 18 [K08492]
  VTI1B (125426001): vesicle transport through interaction with t-SNAREs 1 [K08493]
  VTI1A (125437718): vesicle transport through interaction with t-SNAREs 1 [K08493]
  GOSR1 (125445956): Golgi SNAP receptor complex member 1 [K08495]
  GOSR2 (125445145): Golgi SNAP receptor complex member 2 [K08496]
  BNIP1 (125429918): protein transport protein SEC20 [K08497]
  STX6 (125432897): syntaxin 6 [K08498]
  STX8 (125428105): syntaxin 8 [K08501]
  BET1L (125427237): blocked early in transport 1 [K08504]
  BET1 (125441208): blocked early in transport 1 [K08504]
  USE1 (125433210): unconventional SNARE in the endoplasmic reticulum protein 1 [K08507]
  SNAP23 (125426056): synaptosomal-associated protein 23 [K08508]
  SNAP29 (125442354): synaptosomal-associated protein 29 [K08509]
  125436437: vesicle-associated membrane protein 1 [K08510]
  VAMP8 (125442277): vesicle-associated membrane protein 8 [K08512]
  VAMP4 (125433844): vesicle-associated membrane protein 4 [K08513]
  VAMP5 (125441806): vesicle-associated membrane protein 5 [K08514]
  VAMP7 (125442841): vesicle-associated membrane protein 7 [K08515]
  YKT6 (125441485): synaptobrevin homolog YKT6 [K08516]
  125427679: vesicle transport protein SEC22 [K08517]
  SEC22B (125443780): vesicle transport protein SEC22 [K08517]
  VAMP2 (125444699): vesicle-associated membrane protein 2 [K13504]
  VAMP3 (125445462): vesicle-associated membrane protein 3 [K13505]
